Organism: Lotus japonicus
Source: MapMan bin assignment (MapMan store resource 543)

Genes assigned to this bin (2):
- lotjagi3g1v0183800
- lotjagi5g1v0178500

MapMan bin: Protein homeostasis > ubiquitin-proteasome system > membrane-associated protein degradation > chloroplast-associated protein degradation (CHLORAD) > protein retrotranslocase (SP2)
Identifier: 19.2.4.3.2
Parent bin: Protein homeostasis > ubiquitin-proteasome system > membrane-associated protein degradation > chloroplast-associated protein degradation (CHLORAD)
